Organism: Janthinobacterium agaricidamnosum NBRC 102515 = DSM 9628. Proteins placed by automatic annotation (unreviewed entries).

Member: lipid IVA 3-deoxy-D-manno-octulosonic acid transferase (EC 2.4.99.12). Genes: GJA_790 (W0UY23)
  lipid IVA (E. coli) + CMP-3-deoxy-beta-D-manno-octulosonate = alpha-Kdo-(2->6)-lipid IVA (E. coli) + CMP + H(+) [RHEA:28066]

Pathway: LPS core biosynthesis (bacterial outer membrane biogenesis) in Janthinobacterium agaricidamnosum NBRC 102515 = DSM 9628.
